Pathway: Carbon fixation pathways in prokaryotes - Planococcus donghaensis
KEGG pathway pdg00720
Organism: Planococcus donghaensis (Prokaryotes > Bacteria > Bacilli > Planococcus)
Genes are placed on KEGG's reference pathway by orthology. The organism may not use every step.
Class: Metabolism > Energy metabolism

Carbon fixation is an important pathway for autotrophs living in various environments. Plants and cyanobacteria fix CO2 as organic compounds using solar energy mainly by the reductive pentose phosphate cycle (also called Calvin cycle, Calvin-Benson cycle, or Calvin-Benson-Bassham cycle). There are, at least, five additional carbon fixation pathways known to exist in autotrophic bacteria and archaea, which differ in reducing compounds, energy source, and oxygen sensitivity of enzymes. (i) The reductive citric acid cycle (Arnon-Buchanan cycle) is found in microaerophiles and anaerobes, such as green sulfur bacteria. In one complete turn of this cycle, four molecules of CO2 are fixed by the enzymes that are sensitive to oxygen, resulting in the production of one molecule of oxaloacetate, which is itself an intermediate of the cycle. (ii) The reductive acetyl-CoA pathway (Wood-Ljungdahl pathway) is found in strictly anaerobic bacteria and archaea (Proteobacteria, Planctomycetes, Spirochaetes, and Euryarchaeota), some of which are methane-forming. A bifunctional enzyme, carbon monoxide dehydrogenase/acetyl-CoA synthase, catalyzes the reactions from CO2 to CO and from CO2 to a methyl group, and then to generate acetyl-CoA. (iii) The 3-hydroxypropionate bicycle is found in some green non-sulphur bacteria of the family Chloroflexaceae. In one complete turn of this bicycle, three molecules of bicarbonate are converted into one molecule of pyruvate. In addition, this bicycle provides the secondary benefit of useful intermediates for biosynthesis: acetyl-CoA, glyoxylate, and succinyl-CoA. (iv) The hydroxypropionate-hydroxybutyrate cycle is found in aerobic Crenarchaeota, Acidianus, Metallosphaera, and Sulfolobales. Some of the intermediates and the carboxylation reactions are the same as in the 3-hydroxypropionate bicycle. One complete turn of this cycle generates two molecules of acetyl-CoA, one of which is reutilized in the the cycle and the other is removed for cell material biosynthesis. (v) The dicarboxylate-hydroxybutyrate cycle was named after its intermediates: succinate (a kind of dicarboxylate) and hydroxybutyrate. This cycle has been found only in Ignicoccus hospitals, a strictly anaerobic hyperthermophilic archaea. Recent genome study suggests that this cycle may exist in Desulfurococcales (to which Ignicoccus belongs) and Thermoproteales (a taxon close to the origin of archaea). The first half of the cycle, from acetyl-CoA to succinate-CoA, corresponds to the reductive citric acid cycle and the latter half of the cycle, from succinate-CoA to two molecules of acetyl-CoA, corresponds to the hydroxypropionate-hydroxybutyrate cycle.

Reductive citrate cycle (Arnon-Buchanan cycle) (module M00173, partly present)
(1) Acetyl-CoA => Pyruvate. Reaction R01196 or R10866. No gene is listed for this step.
(2) Pyruvate => Phosphoenolpyruvate. Reaction R00199 or R00206. No gene is listed for this step.
(3) Phosphoenolpyruvate => Oxaloacetate. Reaction R00345. No gene is listed for this step.
- Alternative to steps 2-3: Pyruvate => Oxaloacetate. ATP + Pyruvate + HCO3- <=> ADP + Orthophosphate + Oxaloacetate (R00344, EC 6.4.1.1). Catalysed by pyruvate carboxylase: BCM40_05190.
(4) Oxaloacetate => (S)-Malate. (S)-Malate + NAD+ <=> Oxaloacetate + NADH + H+ (R00342, EC 1.1.1.37). Catalysed by malate dehydrogenase: BCM40_03735, BCM40_09915.
(5) (S)-Malate <=> Fumarate. (S)-Malate <=> Fumarate + H2O (R01082, EC 4.2.1.2). Catalysed by fumarate hydratase, class II: BCM40_14080.
(6) Fumarate <=> Succinate. Quinone + Succinate <=> Hydroquinone + Fumarate (R02164, EC 1.3.5.1). Catalysed by succinate dehydrogenase flavoprotein subunit: BCM40_09675; succinate dehydrogenase iron-sulfur subunit: BCM40_09670; succinate dehydrogenase cytochrome b subunit: BCM40_09680.
(7) Succinate => Succinyl-CoA. ATP + Succinate + CoA <=> ADP + Orthophosphate + Succinyl-CoA (R00405, EC 6.2.1.5). Catalysed by succinyl-CoA synthetase alpha subunit: BCM40_05705; succinyl-CoA synthetase beta subunit: BCM40_05700.
(8) Succinyl-CoA => 2-Oxoglutarate. Reaction R01197. No gene is listed for this step.
(9) 2-Oxoglutarate => Isocitrate. Isocitrate + NADP+ <=> 2-Oxoglutarate + CO2 + NADPH + H+ (R00267, EC 1.1.1.42). Catalysed by isocitrate dehydrogenase: BCM40_09920.
(10) Isocitrate => cis-Aconitate. Isocitrate <=> cis-Aconitate + H2O (R01900, EC 4.2.1.3). Catalysed by aconitate hydratase A / 2-methylisocitrate dehydratase: BCM40_08530.
(11) cis-Aconitate => Citrate. Citrate <=> cis-Aconitate + H2O (R01325, EC 4.2.1.3). Catalysed by aconitate hydratase A / 2-methylisocitrate dehydratase: BCM40_08530.
(12) Citrate => (3S)-Citryl-CoA. Reaction R01322. No gene is listed for this step.
(13) (3S)-Citryl-CoA => Oxaloacetate + Acetyl-CoA. Reaction R00354. No gene is listed for this step.

Further reactions
- Acetyl-CoA => Malonyl-CoA. ATP + Acetyl-CoA + HCO3- <=> ADP + Orthophosphate + Malonyl-CoA (R00742, EC 6.4.1.2). Catalysed by acetyl-CoA carboxylase, biotin carboxylase subunit: BCM40_05310, BCM40_08795; acetyl-CoA carboxylase carboxyl transferase subunit alpha: BCM40_09945; acetyl-CoA carboxylase carboxyl transferase subunit beta: BCM40_09950; acetyl-CoA carboxylase biotin carboxyl carrier protein: BCM40_05315, BCM40_08800.
- (S)-Methylmalonyl-CoA => (R)-Methylmalonyl-CoA. (R)-Methylmalonyl-CoA <=> (S)-Methylmalonyl-CoA (R02765, EC 5.1.99.1). Catalysed by methylmalonyl-CoA/ethylmalonyl-CoA epimerase: BCM40_08660.
- (R)-Methylmalonyl-CoA <=> Succinyl-CoA (R00833, EC 5.4.99.2). Catalysed by methylmalonyl-CoA mutase: BCM40_08680, BCM40_08685.
- Acetoacetyl-CoA => Acetyl-CoA. 2 Acetyl-CoA <=> CoA + Acetoacetyl-CoA (R00238, EC 2.3.1.9). Catalysed by acetyl-CoA C-acetyltransferase: BCM40_03060, BCM40_06075.
- Formate + Tetrahydrofolate => 10-Formyltetrahydrofolate. Tetrahydrofolate + Formate + ATP <=> ADP + Orthophosphate + 10-Formyltetrahydrofolate (R00943, EC 6.3.4.3). Catalysed by formate--tetrahydrofolate ligase: BCM40_14555.
- 10-Formyltetrahydrofolate => 5,10-Methenyltetrahydrofolate. 5,10-Methenyltetrahydrofolate + H2O <=> 10-Formyltetrahydrofolate + H+ (R01655, EC 3.5.4.9). Catalysed by methylenetetrahydrofolate dehydrogenase (NADP+) / methenyltetrahydrofolate cyclohydrolase: BCM40_08780.
- 5,10-Methenyltetrahydrofolate => 5,10-Methylenetetrahydrofolate. 5,10-Methylenetetrahydrofolate + NADP+ <=> 5,10-Methenyltetrahydrofolate + NADPH (R01220, EC 1.5.1.5). Catalysed by methylenetetrahydrofolate dehydrogenase (NADP+) / methenyltetrahydrofolate cyclohydrolase: BCM40_08780.
- Acetyl-CoA <=> Acetyl phosphate. Acetyl-CoA + Orthophosphate <=> CoA + Acetyl phosphate (R00230, EC 2.3.1.8). Catalysed by putative phosphotransacetylase: BCM40_03720.
- Acetate => Acetyl-CoA. ATP + Acetate + CoA <=> AMP + Diphosphate + Acetyl-CoA (R00235, EC 6.2.1.1). Catalysed by acetyl-CoA synthetase: BCM40_02635, BCM40_10060, BCM40_10120.
